Riboflavin metabolism - Paenibacillus psychroresistens
KEGG pathway ppsc00740
Organism: Paenibacillus psychroresistens (Prokaryotes > Bacteria > Bacilli > Paenibacillus)
Projected from a reference pathway through KEGG orthologs, so not all of it need apply to this organism.
Class: Metabolism > Metabolism of cofactors and vitamins

Riboflavin biosynthesis, plants and bacteria, GTP => riboflavin/FMN/FAD (module M00125, complete in this genome):
(1) GTP => 2,5-Diamino-6-(5-phospho-D-ribosylamino)pyrimidin-4(3H)-one. GTP + 4 H2O <=> Formate + 2,5-Diamino-6-(5-phospho-D-ribosylamino)pyrimidin-4(3H)-one + 2 Orthophosphate (R00425, EC 3.5.4.25). Catalysed by GTP cyclohydrolase II: EHS13_03565; 3,4-dihydroxy 2-butanone 4-phosphate synthase / GTP cyclohydrolase II: EHS13_15240.
(2) 2,5-Diamino-6-(5-phospho-D-ribosylamino)pyrimidin-4(3H)-one => 5-Amino-6-(5'-phosphoribosylamino)uracil. 2,5-Diamino-6-(5-phospho-D-ribosylamino)pyrimidin-4(3H)-one + H2O <=> 5-Amino-6-(5'-phosphoribosylamino)uracil + Ammonia (R03459, EC 3.5.4.26). Catalysed by diaminohydroxyphosphoribosylaminopyrimidine deaminase / 5-amino-6-(5-phosphoribosylamino)uracil reductase: ribD (EHS13_15230).
(3) 5-Amino-6-(5'-phosphoribosylamino)uracil => 5-Amino-6-(5'-phospho-D-ribitylamino)uracil. 5-Amino-6-(5'-phospho-D-ribitylamino)uracil + NADP+ <=> 5-Amino-6-(5'-phosphoribosylamino)uracil + NADPH + H+ (R03458, EC 1.1.1.193). Catalysed by diaminohydroxyphosphoribosylaminopyrimidine deaminase / 5-amino-6-(5-phosphoribosylamino)uracil reductase: ribD.
(4) 5-Amino-6-(5'-phospho-D-ribitylamino)uracil => 5-Amino-6-(1-D-ribitylamino)uracil. 5-Amino-6-(5'-phospho-D-ribitylamino)uracil + H2O <=> 5-Amino-6-(1-D-ribitylamino)uracil + Orthophosphate (R07280, EC 3.1.3.104). Catalysed by FMN hydrolase / 5-amino-6-(5-phospho-D-ribitylamino)uracil phosphatase: EHS13_25520; 5-amino-6-(5-phospho-D-ribitylamino)uracil phosphatase: EHS13_08665, EHS13_32440.
(5) New starting compound: D-Ribulose 5-phosphate => L-3,4-Dihydroxybutan-2-one 4-phosphate. D-Ribulose 5-phosphate <=> L-3,4-Dihydroxybutan-2-one 4-phosphate + Formate (R07281, EC 4.1.99.12). Catalysed by 3,4-dihydroxy 2-butanone 4-phosphate synthase / GTP cyclohydrolase II: EHS13_15240.
(6) 5-Amino-6-(1-D-ribitylamino)uracil + L-3,4-Dihydroxybutan-2-one 4-phosphate => 6,7-Dimethyl-8-(D-ribityl)lumazine. 5-Amino-6-(1-D-ribitylamino)uracil + L-3,4-Dihydroxybutan-2-one 4-phosphate <=> 6,7-Dimethyl-8-(D-ribityl)lumazine + 2 H2O + Orthophosphate (R04457, EC 2.5.1.78). Catalysed by 6,7-dimethyl-8-ribityllumazine synthase: EHS13_15245.
(7) 6,7-Dimethyl-8-(D-ribityl)lumazine => Riboflavin. 2 6,7-Dimethyl-8-(D-ribityl)lumazine <=> Riboflavin + 5-Amino-6-(1-D-ribitylamino)uracil (R00066, EC 2.5.1.9). Catalysed by riboflavin synthase: ribE (EHS13_15235).
(8) Riboflavin => FMN. ATP + Riboflavin <=> ADP + FMN (R00549, EC 2.7.1.26). Catalysed by riboflavin kinase / FMN adenylyltransferase: EHS13_16005.
(9) FMN => FAD. ATP + FMN <=> Diphosphate + FAD (R00161, EC 2.7.7.2). Catalysed by riboflavin kinase / FMN adenylyltransferase: EHS13_16005.

Further reactions:
- FMN => Riboflavin. FMN + H2O <=> Riboflavin + Orthophosphate (R00548, EC 3.1.3.102). Catalysed by FMN hydrolase / 5-amino-6-(5-phospho-D-ribitylamino)uracil phosphatase: EHS13_25520.
- Dimethylallyl phosphate + Reduced FMN => Prenylated FMNH2. Dimethylallyl phosphate + Reduced FMN <=> Prenylated FMNH2 + Orthophosphate (R11225, EC 2.5.1.129). Catalysed by flavin prenyltransferase: EHS13_19285.
- FMN => Reduced FMN. Reduced FMN + NADP+ <=> FMN + NADPH + H+ (R05706, EC 1.5.1.38). Catalysed by FMN reductase: ssuE (EHS13_25555); FMN reductase (NADPH): EHS13_25505.
- Dimethylallyl diphosphate => Dimethylallyl phosphate. Dimethylallyl diphosphate + H2O <=> Dimethylallyl phosphate + Orthophosphate (R12896, EC 3.6.1.-). Catalysed by ADP-ribose diphosphatase: EHS13_14345.

Compounds on the reference map, across all species:
FAD; GTP; FMN; D-Ribulose 5-phosphate; Dimethylallyl diphosphate; Riboflavin; Ribitol; Reduced riboflavin; 5-Amino-6-(5'-phosphoribosylamino)uracil; 2,5-Diamino-6-(5-phospho-D-ribosylamino)pyrimidin-4(3H)-one; FADH2; Prenol; Lumichrome; Reduced FMN; Dimethylbenzimidazole; 6,7-Dimethyl-8-(D-ribityl)lumazine; 5-Amino-6-(5'-phospho-D-ribitylamino)uracil; 5-Amino-6-(1-D-ribitylamino)uracil; 7-Hydroxy-6-methyl-8-ribityllumazine; L-3,4-Dihydroxybutan-2-one 4-phosphate; 2-Amino-5-formylamino-6-(5-phospho-D-ribosylamino)pyrimidin-4(3H)-one; 2,5-Diamino-6-(5-phospho-D-ribitylamino)pyrimidin-4(3H)-one; Dimethylallyl phosphate; Prenylated FMNH2

Modules complete in this genome:
- Riboflavin biosynthesis, plants and bacteria, GTP => riboflavin/FMN/FAD (M00125)

Related pathways:
- Pentose phosphate pathway; Pentose and glucuronate interconversions; Purine metabolism; Porphyrin metabolism; Terpenoid backbone biosynthesis
